Organism: Sphingomonas ginsenosidimutans. Proteins placed by automatic annotation (unreviewed entries).

Sub-pathway: UDP-alpha-D-glucuronate from UDP-alpha-D-glucose
Step 1 of 1: UDP-glucose 6-dehydrogenase (EC 1.1.1.22). Genes: COA17_01165 (A0A2A4I2E2)
  UDP-alpha-D-glucose + 2 NAD(+) + H2O = UDP-alpha-D-glucuronate + 2 NADH + 3 H(+) [RHEA:23596]

Pathway: UDP-alpha-D-glucuronate biosynthesis (nucleotide-sugar biosynthesis) in Sphingomonas ginsenosidimutans.
